UDP-alpha-D-xylose biosynthesis in Trichomalopsis sarcophagae

Class: Nucleotide-sugar biosynthesis. Proteins placed by automatic annotation (unreviewed entries).

Sub-pathway: UDP-alpha-D-xylose from UDP-alpha-D-glucuronate
Step 1 of 1: UDP-glucuronate decarboxylase (EC 4.1.1.35). Genes: TSAR_010599 (A0A232F1Y6)
  UDP-alpha-D-glucuronate + H(+) = UDP-alpha-D-xylose + CO2 [RHEA:23916]
